Coenzyme A biosynthesis in Agromyces aureus

Class: Cofactor biosynthesis. Proteins placed by automatic annotation (unreviewed entries).

Sub-pathway: CoA from (R)-pantothenate
Step 1 of 5: pantothenate kinase (EC 2.7.1.33). Genes: coaA (ATC03_15145, A0A191WL75)
  (R)-pantothenate + ATP = (R)-4'-phosphopantothenate + ADP + H(+) [RHEA:16373]
Step 3 of 5: phosphopantothenoylcysteine decarboxylase (EC 4.1.1.36); phosphopantothenate--cysteine ligase (CTP) (EC 6.3.2.5). Genes: coaBC (ATC03_09535, A0A191WF66)
  N-[(R)-4-phosphopantothenoyl]-L-cysteine + H(+) = (R)-4'-phosphopantetheine + CO2 [RHEA:16793]
  (R)-4'-phosphopantothenate + L-cysteine + CTP = N-[(R)-4-phosphopantothenoyl]-L-cysteine + CMP + diphosphate + H(+) [RHEA:19397]
Step 4 of 5: pantetheine-phosphate adenylyltransferase (EC 2.7.7.3). Genes: coaD (ATC03_08305, A0A191WEV5)
  (R)-4'-phosphopantetheine + ATP + H(+) = 3'-dephospho-CoA + diphosphate [RHEA:19801]
Step 5 of 5: dephospho-CoA kinase (EC 2.7.1.24). Genes: coaE (ATC03_09665, A0A191WFI5)
  3'-dephospho-CoA + ATP = ADP + CoA + H(+) [RHEA:18245]
